Sulfur metabolism - Dechloromonas aromatica
KEGG pathway dar00920
Organism: Dechloromonas aromatica (Prokaryotes > Bacteria > Betaproteobacteria > Dechloromonas)
Genes are placed on KEGG's reference pathway by orthology. The organism may not use every step.
Class: Metabolism > Energy metabolism

Sulfur is an essential element for life and the metabolism of organic sulfur compounds plays an important role in the global sulfur cycle. Sulfur occurs in various oxidation states ranging from +6 in sulfate to -2 in sulfide (H2S). Sulfate reduction can occur in both an energy consuming assimilatory pathway and an energy producing dissimilatory pathway. The assimilatory pathway, which is found in a wide range of organisms, produces reduced sulfur compounds for the biosynthesis of S-containing amino acids and does not lead to direct excretion of sulfide. In the dissimilatory pathway, which is restricted to obligatory anaerobic bacterial and archaeal lineages, sulfate (or sulfur) is the terminal electron acceptor of the respiratory chain producing large quantities of inorganic sulfide. Both pathways start from the activation of sulfate by reaction with ATP to form adenylyl sulfate (APS). In the assimilatory pathway APS is converted to 3'-phosphoadenylyl sulfate (PAPS) and then reduced to sulfite, and sulfite is further reduced to sulfide by the assimilatory sulfite reductase. In the dissimilatory pathway APS is directly reduced to sulfite, and sulfite is further reduced to sulfide by the dissimilatory sulfite reductase. The capacity for oxidation of sulfur is quite widespread among bacteria and archaea, comprising phototrophs and chemolithoautotrophs. The SOX (sulfur-oxidation) system is a well-known sulfur oxidation pathway and is found in both photosynthetic and non-photosynthetic sulfur-oxidizing bacteria. Green sulfur bacteria and purple sulfur bacteria carry out anoxygenic photosynthesis with reduced sulfur compounds such as sulfide and elemental sulfur, as well as thiosulfate (in some species with the SOX system), as the electron donor for photoautotrophic growth. In some chemolithoautotrophic sulfur oxidizers (such as Thiobacillus denitrificans), it has been suggested that dissimilatory sulfur reduction enzymes operate in the reverse direction, forming a sulfur oxidation pathway from sulfite to APS and then to sulfate.

Cysteine biosynthesis, serine => cysteine (module M00021, complete in this genome):
1. L-Serine => O-Acetyl-L-serine. L-Serine + Acetyl-CoA <=> O-Acetyl-L-serine + CoA (R00586, EC 2.3.1.30). Catalysed by serine O-acetyltransferase: Daro_1397, Daro_1947.
2. O-Acetyl-L-serine + Hydrogen sulfide => L-Cysteine. O-Acetyl-L-serine + Hydrogen sulfide <=> L-Cysteine + Acetate (R00897, EC 2.5.1.47). Catalysed by cysteine synthase: Daro_2138, Daro_4128.

Dimethylsulfoniopropionate (DMSP) degradation, demethylation pathway, DMSP => methanethiol (module M00990, partly present):
1. S,S-Dimethyl-beta-propiothetin => 3-(Methylthio)propanoate. Reaction R10333. No gene is listed for this step.
2. 3-(Methylthio)propanoate => 3-(Methylthio)propanoyl-CoA. ATP + 3-(Methylthio)propanoate + CoA <=> AMP + Diphosphate + 3-(Methylthio)propanoyl-CoA (R10820, EC 6.2.1.44). Catalysed by 3-(methylthio)propionyl---CoA ligase: Daro_0226.
3. 3-(Methylthio)propanoyl-CoA => 3-(Methylthio)acryloyl-CoA. 3-(Methylthio)propanoyl-CoA + Acceptor <=> 3-(Methylthio)acryloyl-CoA + Reduced acceptor (R11130, EC 1.3.99.41). Catalysed by 3-(methylsulfanyl)propanoyl-CoA dehydrogenase: Daro_0227, Daro_1215, Daro_1555.
4. 3-(Methylthio)acryloyl-CoA => Methanethiol + Acetaldehyde. Reaction R10936. No gene is listed for this step.

Further reactions:
- Sulfate <=> Adenylyl sulfate. ATP + Sulfate <=> Diphosphate + Adenylyl sulfate (R00529, EC 2.7.7.4). Catalysed by sulfate adenylyltransferase subunit 1: Daro_2945; sulfate adenylyltransferase subunit 2: Daro_2944.
- 3'-Phosphoadenylyl sulfate => Sulfite. Thioredoxin + 3'-Phosphoadenylyl sulfate <=> Thioredoxin disulfide + Sulfite + Adenosine 3',5'-bisphosphate (R02021, EC 1.8.4.8). Catalysed by phosphoadenosine phosphosulfate reductase: Daro_2914.
- Sulfite <=> Hydrogen sulfide. Hydrogen sulfide + 3 NADP+ + 3 H2O <=> Sulfite + 3 NADPH + 3 H+ (R00858, EC 1.8.1.2). Catalysed by sulfite reductase (NADPH) hemoprotein beta-component: Daro_2912.
- Thiosulfate => Tetrathionate. 2 Thiosulfate + 2 Ferricytochrome c <=> Tetrathionate + 2 Ferrocytochrome c (R00029, EC 1.8.2.2). Catalysed by thiosulfate dehydrogenase: Daro_2492.
- Thiosulfate => Sulfate. Thiosulfate + 5 H2O + 8 Ferricytochrome c <=> 2 Sulfate + 8 Ferrocytochrome c + 10 H+ (R10151). Catalysed by L-cysteine S-thiosulfotransferase: Daro_3130; L-cysteine S-thiosulfotransferase: Daro_3129; S-sulfosulfanyl-L-cysteine sulfohydrolase: Daro_3128; sulfane dehydrogenase subunit SoxC: Daro_3134; sulfur-oxidizing protein SoxY: Daro_1025, Daro_3091, Daro_3132; sulfur-oxidizing protein SoxZ: Daro_3092, Daro_3131; S-disulfanyl-L-cysteine oxidoreductase SoxD: Daro_3133.
- Hydrogen sulfide => Sulfur. Hydrogen sulfide + 2 Ferricytochrome c <=> Sulfur + 2 Ferrocytochrome c + 2 H+ (R09499, EC 1.8.2.3). Catalysed by sulfide dehydrogenase [flavocytochrome c] flavoprotein chain: Daro_3137; cytochrome subunit of sulfide dehydrogenase: Daro_3136.
- O-Succinyl-L-homoserine + Hydrogen sulfide => Succinate + L-Homocysteine. O-Succinyl-L-homoserine + Hydrogen sulfide <=> L-Homocysteine + Succinate (R01288, EC 2.5.1.-). Catalysed by O-succinylhomoserine sulfhydrylase: Daro_0877.
- Thiosulfate => Sulfite. Thiosulfate + Cyanide ion <=> Sulfite + Thiocyanate (R01931, EC 2.8.1.1). Catalysed by thiosulfate/3-mercaptopyruvate sulfurtransferase: Daro_3055; thiosulfate sulfurtransferase: Daro_1458.
- L-Homoserine => O-Succinyl-L-homoserine. Succinyl-CoA + L-Homoserine <=> CoA + O-Succinyl-L-homoserine (R01777, EC 2.3.1.46). Catalysed by homoserine O-acetyltransferase/O-succinyltransferase: Daro_0130.
- Methanesulfonic acid => Sulfite. Methanesulfonic acid + NADH + H+ + Oxygen <=> Formaldehyde + NAD+ + Sulfite + H2O (R09513, EC 1.14.13.111). Catalysed by toluene monooxygenase system ferredoxin subunit: Daro_3818; toluene monooxygenase electron transfer component: Daro_3815.

Other genes on the map:
- Daro_3693: Thiosulphate-binding protein [K02048]
- Daro_2134: Thiosulphate-binding protein [K23163]
- Daro_3692: Sulphate transport system permease protein 2:Sulfate ABC transporter, permease protein CysT [K02046]
- Daro_3691: Sulphate transport system permease protein 2:Sulfate ABC transporter, permease protein CysW [K02047]
- Daro_3690: Sulphate transport system permease protein 1 [K02045; EC 7.3.2.3]

Compounds on the reference map, across all species:
Acetate; Succinate; 3'-Phosphoadenylyl sulfate; Adenosine 3',5'-bisphosphate; Sulfate; L-Serine; L-Methionine; Acetaldehyde; Sulfur; Sulfite; L-Cysteine; L-Homocysteine; Propanoate; Adenylyl sulfate; Taurine; L-Homoserine; Hydrogen sulfide; Thiosulfate; Methanethiol; Acrylic acid; Dimethyl sulfide; Propenoyl-CoA; O-Acetyl-L-serine; 3-Hydroxypropanoate; O-Succinyl-L-homoserine; 4-Methylthio-2-oxobutanoic acid; Trithionate; Tetrathionate; S-Methyl-L-methionine; 2-(Methylthio)ethanesulfonate; S,S-Dimethyl-beta-propiothetin; 3-(Methylthio)propanoate; Dimethyl sulfone; Dimethyl sulfoxide; Methanesulfonic acid; Alkanesulfonate; S-Sulfanylglutathione; Polysulfide; 3-(Methylthio)propanoyl-CoA; 3-(Methylthio)acryloyl-CoA; (2R)-2-Hydroxy-4-(methylsulfanyl)butanoate; (2R)-4-(Dimethylsulfaniumyl)-2-hydroxybutanoate; Protein-trisulfide; 3-Aminopropyl(dimethyl)sulfanium; 3-Dimethylsulfoniopropionaldehyde

Modules complete in this genome:
- Cysteine biosynthesis, serine => cysteine (M00021)
- Sulfur oxidation, SOX system, thiosulfate => sulfate (M00595)
- Sulfide oxidation, sulfide => sulfur (M00985)

Related pathways:
- Glycine, serine and threonine metabolism; Cysteine and methionine metabolism; Propanoate metabolism; Methane metabolism; Other carbon fixation pathways
